Organism: Ancylobacter aquaticus. Proteins placed by automatic annotation (unreviewed entries).

Sub-pathway: isocitrate from oxaloacetate
Step 1 of 2: citrate synthase (unknown stereospecificity) (EC 2.3.3.16); citrate (Si)-synthase (EC 2.3.3.1). Genes: EV667_2470 (A0A4V2PJH1)
  oxaloacetate + acetyl-CoA + H2O = citrate + CoA + H(+) [RHEA:16845]
Step 2 of 2: aconitate hydratase (EC 4.2.1.3); 2-methylisocitrate dehydratase (EC 4.2.1.99). Genes: EV667_3536 (A0A4R1HS83)
  citrate = D-threo-isocitrate [RHEA:10336]
  (2S,3R)-3-hydroxybutane-1,2,3-tricarboxylate = 2-methyl-cis-aconitate + H2O [RHEA:17941]

Sub-pathway: succinate from succinyl-CoA (ligase route)
Step 1 of 1: succinate--CoA ligase (ADP-forming) (EC 6.2.1.5); succinate--CoA ligase (GDP-forming) (EC 6.2.1.4). Genes: sucD (EV667_3845, A0A4R1HME8)
  succinate + ATP + CoA = succinyl-CoA + ADP + phosphate [RHEA:17661]
  GTP + succinate + CoA = succinyl-CoA + GDP + phosphate [RHEA:22120]
Step 1 of 1: succinate--CoA ligase (ADP-forming) (EC 6.2.1.5); succinate--CoA ligase (GDP-forming) (EC 6.2.1.4); malate--CoA ligase (EC 6.2.1.9). Genes: sucC (EV667_3844, A0A4R1HL84)
  succinate + ATP + CoA = succinyl-CoA + ADP + phosphate [RHEA:17661]
  GTP + succinate + CoA = succinyl-CoA + GDP + phosphate [RHEA:22120]
  (S)-malate + ATP + CoA = (S)-malyl-CoA + ADP + phosphate [RHEA:26193]

Sub-pathway: fumarate from succinate (eukaryal route)
Step 1 of 1: succinate dehydrogenase (EC 1.3.5.1). Genes: EV667_3710 (A0A4R1HMX7), EV667_3711 (A0A4R1HP50)
  a quinone + succinate = fumarate + a quinol [RHEA:40523]

Sub-pathway: (S)-malate from fumarate
Step 1 of 1: fumarate hydratase (EC 4.2.1.2). Genes: fumC (EV667_3953, A0A4R1HQ35)
  (S)-malate = fumarate + H2O [RHEA:12460]

Not placed at a step:
Other members. Genes: EV667_3709 (A0A4V2PIB1)

Pathway: tricarboxylic acid cycle (carbohydrate metabolism) in Ancylobacter aquaticus.
